A KEGG organism pathway
Organism: Streptomyces aurantiacus (Prokaryotes > Bacteria > Actinomycetota > Streptomyces)
Genes are placed on KEGG's reference pathway by orthology. The organism may not use every step.

Reaction sequence 1
1. L-Aspartate => Iminoaspartate. L-Aspartate + Oxygen <=> Iminoaspartate + Hydrogen peroxide (R00481, EC 1.4.3.16). Catalysed by L-aspartate oxidase: nadB (GCM10017557_46730).
2. Iminoaspartate => Quinolinate. Quinolinate + 2 H2O + Orthophosphate <=> Iminoaspartate + Glycerone phosphate (R04292, EC 2.5.1.72). Catalysed by quinolinate synthase: nadA (GCM10017557_60410).
3. Quinolinate => Nicotinate D-ribonucleotide. Nicotinate D-ribonucleotide + Diphosphate + CO2 <=> Quinolinate + 5-Phospho-alpha-D-ribose 1-diphosphate (R03348, EC 2.4.2.19). Catalysed by nicotinate-nucleotide pyrophosphorylase (carboxylating): GCM10017557_46740.
4. Nicotinate D-ribonucleotide <=> Deamino-NAD+. ATP + Nicotinate D-ribonucleotide <=> Diphosphate + Deamino-NAD+ (R03005, EC 2.7.7.18). Catalysed by nicotinate-nucleotide adenylyltransferase: nadD (GCM10017557_55540).
5. Deamino-NAD+ => NAD+. ATP + Deamino-NAD+ + L-Glutamine + H2O <=> AMP + Diphosphate + NAD+ + L-Glutamate (R00257, EC 6.3.5.1). Catalysed by NAD+ synthase (glutamine-hydrolysing): GCM10017557_59630.

Further reactions
* Maleic acid <=> Fumarate (R01087, EC 5.2.1.1). Catalysed by maleate isomerase: maiA (GCM10017557_09700), GCM10017557_52570.
* Succinate semialdehyde => Succinate. Succinate semialdehyde + NAD+ + H2O <=> Succinate + NADH + H+ (R00713, EC 1.2.1.16). Catalysed by succinate-semialdehyde dehydrogenase / glutarate-semialdehyde dehydrogenase: GCM10017557_03190, GCM10017557_04040, GCM10017557_05940, gabD2 (GCM10017557_31430), gabD1 (GCM10017557_72080).
* Succinate semialdehyde => Succinate. Succinate semialdehyde + NADP+ + H2O <=> Succinate + NADPH + H+ (R00714, EC 1.2.1.16, 1.2.1.79). Catalysed by succinate-semialdehyde dehydrogenase / glutarate-semialdehyde dehydrogenase: GCM10017557_03190, GCM10017557_04040, GCM10017557_05940, gabD2, gabD1.
* Nicotinate D-ribonucleotide <=> Nicotinate. Nicotinate D-ribonucleotide + Diphosphate + ADP + Orthophosphate <=> Nicotinate + 5-Phospho-alpha-D-ribose 1-diphosphate + ATP + H2O + H+ (R01724, EC 6.3.4.21). Catalysed by nicotinate phosphoribosyltransferase: GCM10017557_51620.
* Nicotinate D-ribonucleotide => Nicotinate D-ribonucleoside. Nicotinate D-ribonucleotide + H2O <=> Nicotinate D-ribonucleoside + Orthophosphate (R03346, EC 3.1.3.5). Catalysed by 5'-nucleotidase: GCM10017557_39200; 5'-nucleotidase: GCM10017557_52360.
* Nicotinate D-ribonucleoside <=> Nicotinate. Nicotinate D-ribonucleoside + Orthophosphate <=> Nicotinate + alpha-D-Ribose 1-phosphate + H+ (R02295, EC 2.4.2.1). Catalysed by purine-nucleoside phosphorylase: GCM10017557_29720.
* Deamino-NAD+ => Nicotinate D-ribonucleotide. Deamino-NAD+ + H2O <=> AMP + Nicotinate D-ribonucleotide (R03004, EC 3.6.1.22). Catalysed by NAD+ diphosphatase: GCM10017557_27140.
* Nicotinamide => Nicotinate. Nicotinamide + H2O <=> Nicotinate + Ammonia (R01268, EC 3.5.1.19). Catalysed by nicotinamidase/pyrazinamidase: GCM10017557_51610, GCM10017557_79100.
* NAD+ => Nicotinamide D-ribonucleotide. NAD+ + H2O <=> AMP + Nicotinamide D-ribonucleotide (R00103, EC 3.6.1.22). Catalysed by NAD+ diphosphatase: GCM10017557_27140.
* Nicotinamide D-ribonucleotide <=> NAD+. ATP + Nicotinamide D-ribonucleotide <=> Diphosphate + NAD+ (R00137, EC 2.7.7.18). Catalysed by nicotinate-nucleotide adenylyltransferase: nadD.
* NAD+ => NADP+. ATP + NAD+ <=> ADP + NADP+ (R00104, EC 2.7.1.23). Catalysed by NAD+ kinase: nadK2 (GCM10017557_64820).
* NAD+ <=> NADP+. NADPH + NAD+ <=> NADP+ + NADH (R00112, EC 1.6.1.1). Catalysed by NAD(P) transhydrogenase: udhA (GCM10017557_06650).
* NAD+ => Nicotinamide. NAD+ + Histone N6-acetyl-L-lysine + H2O <=> Nicotinamide + Histone-L-lysine + O-Acetyl-ADP-ribose + H+ (R10633, EC 2.3.1.286). Catalysed by NAD-dependent protein deacetylase/lipoamidase: cobB2 (GCM10017557_14530).
* NAD+ => Nicotinamide. NAD+ + Protein N6-acetyl-L-lysine + H2O <=> Nicotinamide + Protein lysine + O-Acetyl-ADP-ribose + H+ (R10634, EC 2.3.1.286). Catalysed by NAD-dependent protein deacetylase/lipoamidase: cobB2.
* Nicotinamide D-ribonucleotide => Nicotinate D-ribonucleotide. Nicotinamide D-ribonucleotide + H2O <=> Nicotinate D-ribonucleotide + Ammonia (R02322, EC 3.5.1.42). Catalysed by nicotinamide-nucleotide amidase: GCM10017557_21520.
* Nicotinamide D-ribonucleotide => Nicotinamide-beta-riboside. Nicotinamide D-ribonucleotide + H2O <=> Nicotinamide-beta-riboside + Orthophosphate (R02323, EC 3.1.3.5). Catalysed by 5'-nucleotidase: GCM10017557_39200; 5'-nucleotidase: GCM10017557_52360.
* Nicotinamide-beta-riboside <=> Nicotinamide. Nicotinamide-beta-riboside + Orthophosphate <=> Nicotinamide + alpha-D-Ribose 1-phosphate (R02294, EC 2.4.2.1). Catalysed by purine-nucleoside phosphorylase: GCM10017557_29720.

The pathway described above: Nicotinate and nicotinamide metabolism - Streptomyces aurantiacus
KEGG pathway sgm00760
Class: Metabolism > Metabolism of cofactors and vitamins

Modules complete in this genome
* NAD biosynthesis, aspartate => quinolinate => NAD (M00115)
